EMBL GEMs Blastochloris viridis ATCC 19567: Lipids
Organism: Blastochloris viridis ATCC 19567
6 reactions and 4 genes.
The model file names no subsystems; reactions are grouped by the subsystem or pathway that their identifiers have in BiGG, VMH, KEGG or MetaCyc, so a group may be only a fragment of its pathway.

- Acetyl-CoA + Decanoyl CoA <=> 3-Oxododecanoyl-CoA + Coenzyme A in the cytosol. Acetyl CoA C acyltransferase  decanoyl CoA (EC 2.3.1.16), encoded by WP_055037618.1.
- Acetyl-CoA + Dodecanoyl CoA n C120CoA <=> 3-Oxotetradecanoyl-CoA + Coenzyme A in the cytosol. Acetyl CoA C acyltransferase  dodecanoyl CoA, encoded by WP_055037618.1.
- O2 + 2 2-Methylbutanoyl-CoA => 2 H2O + 2 Trans-2-Methylbut-2-enoyl-CoA in the cytosol. Acyl CoA dehydrogenase  2 methylbutnoyl CoA (EC 1.3.99.2), encoded by WP_055038181.1.
- Nicotinamide adenine dinucleotide + Decanoyl CoA <=> Trans-Dec-2-enoyl-CoA + H+ + Nicotinamide adenine dinucleotide - reduced in the cytosol. Acyl CoA dehydrogenase  decanoyl CoA (EC 1.1.1, 1.3.99.3), encoded by WP_055036546.1.
- Nicotinamide adenine dinucleotide + Dodecanoyl CoA n C120CoA <=> H+ + Nicotinamide adenine dinucleotide - reduced + Trans Dodec 2 enoyl CoA in the cytosol. Acyl CoA dehydrogenase  dodecanoyl CoA, encoded by WP_055036546.1.
- Nicotinamide adenine dinucleotide + 3-Hydroxy-2-methylpropanoate => H+ + Nicotinamide adenine dinucleotide - reduced + S Methylmalonate semialdehyde in the cytosol. 3 hydroxyacyl CoA dehydrogenase, encoded by WP_055037617.1.

Genes: WP_055037618.1, WP_055038181.1, WP_055036546.1, WP_055037617.1